Organism: Solanum tuberosum
Source: MapMan bin assignment (Mercator4 v7, UniTato)

1 (2):
Soltu.DM.01G045550 Soltu.DM.01G045580

ATPase-stimulating *(GFA2) (2):
Soltu.DM.01G027970, Soltu.DM.01G029020

3 (2):
Soltu.DM.07G026620, Soltu.DM.12G021450

MapMan bin: Protein homeostasis > protein quality control > mitochondrial Hsp70 chaperone system
Identifier: 19.1.3
Parent bin: Protein homeostasis > protein quality control
Child terms with annotated genes: 19 > 1 > 3 > 1 (2); Protein homeostasis > protein quality control > mitochondrial Hsp70 chaperone system > ATPase-stimulating co-chaperone *(GFA2) (2); 19 > 1 > 3 > 3 (2)
